Pathway: Nitrogen metabolism - Sphingomonas aerolata
KEGG pathway saer00910
Organism: Sphingomonas aerolata (Prokaryotes > Bacteria > Alphaproteobacteria > Sphingomonas)
Genes are placed on KEGG's reference pathway by orthology. The organism may not use every step.
Class: Metabolism > Energy metabolism

The biological process of the nitrogen cycle is a complex interplay among different microorganisms catalyzing different reactions, where nitrogen is found in various oxidation states ranging from +5 in nitrate to -3 in ammonia. The core nitrogen cycle involves four reduction pathways and two oxidation pathways. Nitrogen fixation is the process of reducing atmospheric molecular nitrogen to ammonia, a biologically useful reduced form incorporated into amino acids and other vital compounds. The ability of fixing atmospheric nitrogen by the nitrogenase enzyme complex is present in restricted prokaryotes (diazotrophs). The other reduction pathways are assimilatory nitrate reduction and dissimilatory nitrate reduction both for conversion to ammonia, and denitrification. Denitrification is a respiration in which nitrate or nitrite is reduced as a terminal electron acceptor under low oxygen or anoxic conditions, producing gaseous nitrogen compounds (N2, NO and N2O) to the atmosphere. The two oxidation pathways are nitrification and anaerobic ammonium oxidation (anammox). Nitrification is the oxidation of ammonia (NH3) with oxygen into nitrite followed by the oxidation of nitrite into nitrate. The first step is performed by ammonia-oxidizing microorganisms (e.g., Nitrosomonas and Nitrosococcus) and the second step by nitrite-oxidizing microorganisms (e.g., Nitrobacter). Anammox is a biochemical process of oxidizing ammonium (NH4+) into dinitrogen gas (N2) using nitrite as an electron acceptor. It occurs in the anammoxosome, a membrane bound compartment inside the cytoplasm, of anammox bacteria (e.g., Planctomycetes).

## Reactions
- Ammonia => L-Glutamine. ATP + L-Glutamate + Ammonia <=> ADP + Orthophosphate + L-Glutamine (R00253, EC 6.3.1.2). Catalysed by glutamine synthetase: glnA (NEF64_05590).
- L-Glutamate <=> Ammonia. L-Glutamate + NAD+ + H2O <=> 2-Oxoglutarate + Ammonia + NADH + H+ (R00243, EC 1.4.1.2). Catalysed by glutamate dehydrogenase: NEF64_17405.
- L-Glutamate <=> Ammonia. L-Glutamate + NADP+ + H2O <=> 2-Oxoglutarate + Ammonia + NADPH + H+ (R00248, EC 1.4.1.13). Catalysed by glutamate synthase (NADPH) large chain: gltB (NEF64_00355); glutamate synthase (NADPH) small chain: NEF64_00370.
- L-Glutamine => L-Glutamate. 2 L-Glutamate + NADP+ <=> L-Glutamine + 2-Oxoglutarate + NADPH + H+ (R00114, EC 1.4.1.13). Catalysed by glutamate synthase (NADPH) large chain: gltB; glutamate synthase (NADPH) small chain: NEF64_00370.
- CO2 => HCO3-. HCO3- + H+ <=> CO2 + H2O (R10092, EC 4.2.1.1). Catalysed by carbonic anhydrase: NEF64_07510, NEF64_13495.
- 2-Nitropropane => Nitrite. Ethylnitronate + Oxygen + Reduced FMN <=> Acetaldehyde + Nitrite + FMN + H2O (R00025, EC 1.13.12.16). Catalysed by nitronate monooxygenase: NEF64_08025, NEF64_08410.
